Sucrose metabolism in Aerococcus tenax

Class: Glycan biosynthesis. Proteins placed by automatic annotation (unreviewed entries).

Other members. Genes: F6I34_04355 (A0A5N1BML7)
